Cell cycle - yeast - Pestalotiopsis fici
KEGG pathway pfy04111
Organism: Pestalotiopsis fici (Eukaryotes > Fungi > Ascomycetes > Sordariomycetes)
The steps and any description are KEGG's general ones. This genome's genes are matched to them by orthology.
Class: Cellular Processes > Cell growth and death

Mitotic cell cycle progression is accomplished through a reproducible sequence of events, DNA replication (S phase) and mitosis (M phase) separated temporally by gaps (G1 and G2 phases). G1, S, and G2 phases are collectively known as interphase. In yeast Cdc28 is the catalytic subunit of the cyclin-dependent kinase (CDK). At G1 phase Cdc28 associates with G1-cyclins Cln1 to Cln3, while B-type cyclins Clb1 to Clb6 regulate Cdc28 during S, G2, and M phases. Cln3/Cdc28 activity is required for cells to pass through 'start', the commitment point in G1. When Cln3/Cdc28 accumulates more than a certain threshold, SBF (Swi4/Swi6) and MBF (Mbp1/Swi6) are activated, promoting transcription of Cln1, Cln2, and other genes required for S-phase progression. Cln1 and Cln2 interacting with Cdc28 promote activation of B-type cyclin associated CDK, which drives DNA replication and entry into mitosis. Specifically, Cdc28 association with Clb2 and Clb1 promotes entry into mitosis. Cells suffering from DNA damage, spindle misorientation, or spindle assembly defect do not undergo the metaphase-anaphase transition for chromosome segregation and fail to exit from mitosis. The spindle assembly checkpoint activates Mad2, which in turn prevents chromosome segregation by inhibiting degradation of the securin Pds1. Moreover, Pds1 is phosphorylated and stabilized in response to DNA damage in a Chk1-dependent manner. The spindle checkpoint is also involved in the Cdc14 release from the nucleolus. Cdc14 dephosphorylates Swi5, Sic1, and Cdh1, leading to inhibition of Cdc28 and degradation of cyclin required for mitotic exit.

[Interactions and regulation (reference wiring, genes placed by orthology)]
  Key: -> activation, -| inhibition, => induced expression, =| repressed expression, --- binding, -+- dissociation, ..> indirect effect, -/- lost interaction, ... state change.
  PFICI_01164 [TTK] -> PFICI_04782 [MAD1] (phosphorylation)
  PFICI_04782 [MAD1] -+- the complex of PFICI_13443 [MAD2] + PFICI_06908 [CDC20]
  the complex of PFICI_13443 [MAD2] + PFICI_06908 [CDC20] -> the complex of PFICI_13443 [MAD2] + PFICI_06908 [CDC20] + PFICI_05058 [BUB3]
  the complex of PFICI_13443 [MAD2] + PFICI_06908 [CDC20] + PFICI_05058 [BUB3] -| the complex of PFICI_11527 [APC1] group (PFICI_11527 [APC1], PFICI_02023 [APC2], PFICI_08025 [APC3], PFICI_12965 [APC4], PFICI_02943 [APC5], PFICI_08095 [APC6], PFICI_08308 [APC8], PFICI_11339 [APC10], PFICI_06823 [APC11]) + PFICI_06908 [CDC20]
  the complex of PFICI_11527 [APC1] group + PFICI_06908 [CDC20] -| PFICI_08351 [CDH1] (ubiquitination)
  PFICI_06971 [HRAD1] --- PFICI_01326 [HRAD17]
  the complex of PFICI_04508 [CUL1]/PFICI_12609 [RBX1] + PFICI_10629 [CDC4]/PFICI_12644 [CDC4] -| PFICI_01192 [CDC6] (ubiquitination)
  PFICI_01192 [CDC6] --- PFICI_00635 [ORC1] group (PFICI_00635 [ORC1], PFICI_09637 [ORC2], PFICI_00425 [ORC3], PFICI_04258 [ORC4], PFICI_09331 [ORC5], PFICI_03566 [ORC6])
  PFICI_00635 [ORC1] group --- PFICI_08064 [MCM5] group (PFICI_08064 [MCM5], PFICI_01098 [MCM7], PFICI_01120 [MCM4], PFICI_02691 [MCM2], PFICI_05686 [MCM3], PFICI_14558 [MCM6])
  the complex of PFICI_01565 [BUB1] + PFICI_05058 [BUB3] -> PFICI_06908 [CDC20] (phosphorylation)
  PFICI_05058 [BUB3] -> the complex of PFICI_13443 [MAD2] + PFICI_06908 [CDC20] + PFICI_05058 [BUB3]
  PFICI_06047 [MRC1] -> PFICI_12264 [RAD53]
  PFICI_12264 [RAD53] -> PFICI_01812 [CHEK2] (phosphorylation)
  PFICI_01812 [CHEK2] -| PFICI_07890 [RFX1_2_3]; PFICI_11217 [SSN6]; PFICI_03766 [TUP1]
  PFICI_10249 [CDC28] ..> the complex of PFICI_13001 [PHO85] + PFICI_10155 [PCL1]
  PFICI_10249 [CDC28] -> PFICI_01192 [CDC6] (phosphorylation)
  PFICI_01745 [MIH1] -> PFICI_10249 [CDC28] (dephosphorylation)
  PFICI_06992 [CKS1] --- PFICI_10249 [CDC28]
  PFICI_08012 [ESP1] -| the complex of PFICI_05249 [SMC3] + PFICI_08349 [SMC1] + PFICI_00900 [SCC1] + PFICI_07667 [STAG1_2]
  PFICI_01864 [BUB2] -| PFICI_04191 [TEM1]
  PFICI_08616 [PHO81] -| PFICI_13001 [PHO85]
  PFICI_08616 [PHO81] is linked to Orthophosphate (relation type not given)
  the complex of PFICI_09833 [DBF4] + PFICI_03977 [CDC7] -> PFICI_08064 [MCM5] group (phosphorylation)
  the complex of PFICI_04508 [CUL1]/PFICI_12609 [RBX1] + PFICI_03352 [MET30] -| PFICI_06051 [SWE1] (ubiquitination)
  PFICI_06051 [SWE1] -| the complex of PFICI_10249 [CDC28] + PFICI_01195 [CLB2] (phosphorylation)
  the complex of PFICI_13926 [HSL1] + PFICI_11347 [PRMT5] -| PFICI_06051 [SWE1] (phosphorylation)
  the complex of PFICI_11527 [APC1] group + PFICI_08351 [CDH1] -| PFICI_01195 [CLB2] (ubiquitination)
  the complex of PFICI_10571 [DBF2] + PFICI_08612 [MOB1] -> PFICI_01823 [CDC14] (phosphorylation)
  PFICI_01823 [CDC14] -> PFICI_08351 [CDH1] (dephosphorylation)

[Genes]
  PFICI_10249: Cyclin-dependent kinase 1 [K04563; EC 2.7.11.22]
  PFICI_06158: hypothetical protein [K06647]
  PFICI_01192: hypothetical protein [K02213]
  PFICI_00635: hypothetical protein [K02603]
  PFICI_09637: hypothetical protein [K02604]
  PFICI_00425: hypothetical protein [K02605]
  PFICI_04258: hypothetical protein [K02606]
  PFICI_09331: hypothetical protein [K02607]
  PFICI_03566: hypothetical protein [K02608]
  PFICI_02691: DNA replication licensing factor mcm2 [K02540; EC 5.6.2.3]
  PFICI_05686: DNA replication licensing factor mcm3 [K02541; EC 5.6.2.3]
  PFICI_01120: DNA replication licensing factor mcm4 [K02212; EC 5.6.2.3]
  PFICI_08064: DNA replication licensing factor mcm5 [K02209; EC 5.6.2.3]
  PFICI_14558: DNA replication licensing factor mcm6 [K02542; EC 5.6.2.3]
  PFICI_01098: hypothetical protein [K02210; EC 5.6.2.3]
  PFICI_03977: hypothetical protein [K02214; EC 2.7.11.1]
  PFICI_09833: hypothetical protein [K02309]
  PFICI_14124: hypothetical protein [K12412]
  PFICI_03552: Mitogen-activated protein kinase [K04371; EC 2.7.11.24]
  PFICI_11527: hypothetical protein [K03348]
  PFICI_02023: hypothetical protein [K03349]
  PFICI_08025: hypothetical protein [K03350]
  PFICI_12965: hypothetical protein [K03351]
  PFICI_02943: hypothetical protein [K03352]
  PFICI_08095: hypothetical protein [K03353]
  PFICI_08308: hypothetical protein [K03355]
  PFICI_11339: hypothetical protein [K03357]
  PFICI_06823: hypothetical protein [K03358]
  PFICI_06908: hypothetical protein [K03363]
  PFICI_04508: hypothetical protein [K03347]
  PFICI_12609: RING-box protein 1A [K03868; EC 2.3.2.32]
  PFICI_09554: hypothetical protein [K03360]
  PFICI_10629: hypothetical protein [K03361]
  PFICI_12644: hypothetical protein [K03361]
  PFICI_10155: hypothetical protein [K06656]
  PFICI_13001: Negative regulator of the PHO system [K06655; EC 2.7.11.22]
  PFICI_08616: Ankyrin repeat protein nuc-2 [K06653]
  PFICI_07654: hypothetical protein [K06659]
  PFICI_01164: hypothetical protein [K08866; EC 2.7.12.1]
  PFICI_04782: hypothetical protein [K06679]
  PFICI_13443: Mitotic spindle checkpoint component mad2 [K02537]
  PFICI_01565: hypothetical protein [K02178; EC 2.7.11.1]
  PFICI_05058: hypothetical protein [K02180]
  PFICI_05918: hypothetical protein [K02307]
  PFICI_13672: hypothetical protein [K02216; EC 2.7.11.1]
  PFICI_08012: hypothetical protein [K02365; EC 3.4.22.49]
  PFICI_00621: Protein phosphatase PP2A regulatory subunit B [K04354]
  PFICI_05675: Serine/threonine-protein phosphatase PP2A catalytic subunit [K04382; EC 3.1.3.16]
  PFICI_12948: hypothetical protein [K03456]
  PFICI_01864: hypothetical protein [K02179]
  PFICI_04191: hypothetical protein [K06682]
  PFICI_10571: Serine/threonine-protein kinase sid2 [K06684; EC 2.7.11.-]
  PFICI_08612: putative maintenance of ploidy protein mob1 [K06685]
  PFICI_01823: hypothetical protein [K06639; EC 3.1.3.16, 3.1.3.48]
  PFICI_08351: hypothetical protein [K03364]
  PFICI_01195: G2/mitotic-specific cyclin-B [K23469]
  PFICI_01745: hypothetical protein [K02555; EC 3.1.3.48]
  PFICI_06992: hypothetical protein [K02219]
  PFICI_06051: hypothetical protein [K03114; EC 2.7.11.1]
  PFICI_03352: hypothetical protein [K10259]
  PFICI_06643: hypothetical protein [K18669; EC 2.7.12.1]
  PFICI_13926: hypothetical protein [K02515; EC 2.7.11.-]
  PFICI_11347: hypothetical protein [K02516; EC 2.1.1.320]
  PFICI_06971: hypothetical protein [K02830; EC 3.1.11.2]
  PFICI_01326: hypothetical protein [K06662]
  PFICI_06047: hypothetical protein [K11272]
  PFICI_12264: hypothetical protein [K02831; EC 2.7.11.-]
  PFICI_01812: hypothetical protein [K06641; EC 2.7.11.1]
  PFICI_07890: hypothetical protein [K09173]
  PFICI_11217: hypothetical protein [K06665]
  PFICI_03766: Transcriptional repressor rco-1 [K06666]
  PFICI_08349: hypothetical protein [K06636]
  PFICI_05249: Chromosome segregation protein sudA [K06669]
  PFICI_00900: hypothetical protein [K06670]
  PFICI_07667: hypothetical protein [K06671]
  PFICI_05146: hypothetical protein [K06672]
  PFICI_04667: hypothetical protein [K06674]
  PFICI_14487: hypothetical protein [K06675]
  PFICI_01817: hypothetical protein [K06676]
  PFICI_03976: hypothetical protein [K06677]
  PFICI_15402: hypothetical protein [K06678]
